L-proline biosynthesis in Arcobacter arenosus

Class: Amino-acid biosynthesis. Proteins placed by automatic annotation (unreviewed entries).

Sub-pathway: L-glutamate 5-semialdehyde from L-glutamate
Step 1 of 2: glutamate 5-kinase (EC 2.7.2.11). Genes: proB (FDK22_11485, A0A5R8XZN9)
  L-glutamate + ATP = L-glutamyl 5-phosphate + ADP [RHEA:14877]
Step 2 of 2: glutamate-5-semialdehyde dehydrogenase (EC 1.2.1.41). Genes: proA (FDK22_05385, A0A5R8Y218)
  L-glutamate 5-semialdehyde + phosphate + NADP(+) = L-glutamyl 5-phosphate + NADPH + H(+) [RHEA:19541]

Sub-pathway: L-proline from L-glutamate 5-semialdehyde
Step 1 of 1: pyrroline-5-carboxylate reductase (EC 1.5.1.2). Genes: proC (FDK22_02390, A0A5R8Y425)
  L-proline + NAD(+) = (S)-1-pyrroline-5-carboxylate + NADH + 2 H(+) [RHEA:14105]
  L-proline + NADP(+) = (S)-1-pyrroline-5-carboxylate + NADPH + 2 H(+) [RHEA:14109]
